One subsystem of EMBL GEMs Vibrio ezurae NBRC 102218, a genome-scale metabolic model of Vibrio ezurae NBRC 102218: 12 reactions and 11 genes.
The model file names no subsystems; reactions are grouped by the subsystem or pathway that their identifiers have in BiGG, VMH, KEGG or MetaCyc, so a group may be only a fragment of its pathway.

- ATP + Alpha-D-Ribose 5-phosphate <=> AMP + H+ + 5-Phospho-alpha-D-ribose 1-diphosphate in the cytosol. Phosphoribosylpyrophosphate synthetase (EC 2.7.6.1), encoded by WP_021713995.1.
- ATP + 5-Phospho-alpha-D-ribose 1-diphosphate => Diphosphate + 1-(5-Phosphoribosyl)-ATP in the cytosol. ATP phosphoribosyltransferase (EC 2.4.2.17), encoded by WP_021713048.1.
- H2O + 1-(5-Phosphoribosyl)-ATP => H+ + Diphosphate + 1-(5-Phosphoribosyl)-AMP in the cytosol. Phosphoribosyl-ATP pyrophosphatase (EC 3.6.1.31), encoded by WP_021713063.1.
- H2O + 1-(5-Phosphoribosyl)-AMP => 1-(5-Phosphoribosyl)-5-[(5-phosphoribosylamino)methylideneamino]imidazole-4-carboxamide in the cytosol. Phosphoribosyl-AMP cyclohydrolase (EC 3.5.4.19), encoded by WP_021713063.1.
- 1-(5-Phosphoribosyl)-5-[(5-phosphoribosylamino)methylideneamino]imidazole-4-carboxamide <=> 5-[(5-phospho-1-deoxyribulos-1-ylamino)methylideneamino]-1-(5-phosphoribosyl)imidazole-4-carboxamide in the cytosol. 1-(5-phosphoribosyl)-5-[(5-phosphoribosylamino)methylideneamino)imidazole-4-carboxamide isomerase (EC 5.3.1.16), encoded by WP_021713053.1 or WP_021714625.1.
- L-Glutamine + 5-[(5-phospho-1-deoxyribulos-1-ylamino)methylideneamino]-1-(5-phosphoribosyl)imidazole-4-carboxamide => 5-Amino-1-(5-Phospho-D-ribosyl)imidazole-4-carboxamide + D-erythro-1-(Imidazol-4-yl)glycerol 3-phosphate + L-Glutamate + H+ in the cytosol. Imidazole-glycerol-3-phosphate synthase (EC 4.1.3.-), encoded by WP_021713052.1 and WP_021713062.1.
- D-erythro-1-(Imidazol-4-yl)glycerol 3-phosphate => H2O + 3-(Imidazol-4-yl)-2-oxopropyl phosphate in the cytosol. Imidazoleglycerol-phosphate dehydratase (EC 4.2.1.19), encoded by WP_021713051.1.
- L-Glutamate + 3-(Imidazol-4-yl)-2-oxopropyl phosphate => 2-Oxoglutarate + L-Histidinol phosphate in the cytosol. Histidinol-phosphate transaminase (EC 2.6.1.9), encoded by WP_021713050.1.
- H2O + L-Histidinol phosphate => L-Histidinol + Phosphate in the cytosol. Histidinol-phosphatase (EC 3.1.3.15), encoded by WP_021713051.1.
- H2O + L-Histidinol + 2 Nicotinamide adenine dinucleotide => 3 H+ + L-Histidine + 2 Nicotinamide adenine dinucleotide - reduced in the cytosol. Histidinol dehydrogenase (EC 1.1.1.23), encoded by WP_021713049.1.
- L-Histidine => Ammonium + Urocanate in the cytosol. Histidase r (EC 4.3.1.3), encoded by WP_021714096.1.
- H2O + Urocanate => 4-Imidazolone-5-propanoate in the cytosol. Urocanase (EC 4.2.1.49), no gene assigned.

Subsystem: Histidine metabolism